Organism: Fervidicola ferrireducens. Proteins placed by automatic annotation (unreviewed entries).

Sub-pathway: UDP from UMP (UMPK route)
Step 1 of 1: UMP kinase (EC 2.7.4.22). Genes: pyrH (AN618_05170, A0A140LC50)
  UMP + ATP = UDP + ADP [RHEA:24400]

Sub-pathway: CTP from UDP
Step 2 of 2: CTP synthase (glutamine hydrolyzing) (EC 6.3.4.2). Genes: pyrG (AN618_23120, A0A140L1K3)
  UTP + L-glutamine + ATP + H2O = CTP + L-glutamate + ADP + phosphate + 2 H(+) [RHEA:26426]
  UTP + NH4(+) + ATP = CTP + ADP + phosphate + 2 H(+) [RHEA:16597]
  L-glutamine + H2O = L-glutamate + NH4(+) [RHEA:15889]

Pathway: CTP biosynthesis via de novo pathway (pyrimidine metabolism) in Fervidicola ferrireducens.
